EMBL GEMs Streptomyces ghanaensis ATCC 14672: Membrane Metabolism
Organism: Streptomyces ghanaensis ATCC 14672
8 reactions and 3 genes.
The model file names no subsystems; reactions are grouped by the subsystem or pathway that their identifiers have in BiGG, VMH, KEGG or MetaCyc, so a group may be only a fragment of its pathway.

reaction | equation | compartment | EC | gene rule | PMID
FASm220 | 3 H+ + (S)-Methylmalonyl-CoA + 2 Nicotinamide adenine dinucleotide phosphate - reduced + Arachidic acid -> CO2 + Coenzyme A + H2O + 2 Nicotinamide adenine dinucleotide phosphate + Methyl behenic acid | cytosol | - | WP_004994161.1 | -
FASm240 | 3 H+ + (S)-Methylmalonyl-CoA + 2 Nicotinamide adenine dinucleotide phosphate - reduced + Methyl behenic acid -> CO2 + Coenzyme A + H2O + 2 Nicotinamide adenine dinucleotide phosphate + Dimethyl lignoceric acid | cytosol | - | WP_004994161.1 | -
FASm260 | 3 H+ + (S)-Methylmalonyl-CoA + 2 Nicotinamide adenine dinucleotide phosphate - reduced + Dimethyl lignoceric acid -> CO2 + Coenzyme A + H2O + 2 Nicotinamide adenine dinucleotide phosphate + Tri-methyl hexacosanoate | cytosol | - | WP_004994161.1 | -
FASm280 | 3 H+ + (S)-Methylmalonyl-CoA + 2 Nicotinamide adenine dinucleotide phosphate - reduced + Tri-methyl hexacosanoate -> CO2 + Coenzyme A + H2O + 2 Nicotinamide adenine dinucleotide phosphate + Tetra-methyl octacosanoate | cytosol | - | WP_004994161.1 | -
GGLUCT2 | 5 L Glutamyl L alanine -> L-Alanine + 5-Oxoproline | cytosol | - | - | -
FACOALPREPH | ATP + Coenzyme A + Phthiocerol precursor -> AMP + Diphosphate + Phthiocerol precursor bound coenzyme A | cytosol | - | WP_050793715.1 | -
PREPTTA | Acyl carrier protein + Phthiocerol precursor bound coenzyme A <-> Coenzyme A + Phthiocerol precursor bound ACP | cytosol | - | - | -
PREPHACPH | H2O + Phthiocerol precursor bound ACP -> Acyl carrier protein + H+ + Phthiocerol precursor | cytosol | - | WP_039830536.1 | -

Genes: WP_050793715.1, WP_004994161.1, WP_039830536.1